Organism: Odobenus rosmarus divergens. Proteins placed by automatic annotation (unreviewed entries).

Member: aminocarboxymuconate-semialdehyde decarboxylase (EC 4.1.1.45). Genes: ACMSD (A0A2U3W617)
  (2Z,4Z)-2-amino-3-carboxymuconate 6-semialdehyde + H(+) = 2-aminomuconate 6-semialdehyde + CO2 [RHEA:16557]

Pathway: quinolate metabolism (secondary metabolite metabolism) in Odobenus rosmarus divergens.
